Vesicle trafficking > post-Golgi trafficking > clathrin coated vesicle (CCV) machinery > CCV accessory factor activities > clathrin assembly protein (PICALM9)
Aquilegia oxysepala, MapMan bin assignment (PLAZA 5.0)

Identifier: 22.3.1.8.5
Parent bin: Vesicle trafficking > post-Golgi trafficking > clathrin coated vesicle (CCV) machinery > CCV accessory factor activities

Genes assigned to this bin (1):
- Aqoxy3G04001
